Paracoccus sediminicola SCSIO 76264

Carbohydrate-active enzymes of this genome, by CAZy family (locus or protein name [GenBank protein]).
Taxonomy ID: 3017783
Lineage: cellular organisms; Bacteria; Pseudomonadati; Pseudomonadota; Alphaproteobacteria; Rhodobacterales; Paracoccaceae; Paracoccus
Glycoside Hydrolases (GH) in 25 proteins; GlycosylTransferases (GT) in 46 proteins; Polysaccharide Lyases (PL) in 1 proteins; Carbohydrate Esterases (CE) in 3 proteins; Carbohydrate-Binding Modules (CBM) in 2 proteins

GH1 (1): PAF18_07700 [WBU58294.1]
GH3 (1): PAF18_03030 [WBU57434.1]
GH13 (2): PAF18_04490 [WBU57700.1]; PAF18_01865 [WBU57219.1]
GH23 (9): PAF18_14105 [WBU56588.1]; PAF18_06615 [WBU58353.1]; PAF18_14130 [WBU58434.1]; PAF18_09795 [WBU58388.1]; PAF18_07770 [WBU58362.1]; PAF18_16715 [WBU58609.1]; PAF18_01425 [WBU57135.1]; PAF18_16740 [WBU58614.1]; PAF18_13440 [WBU56463.1]
GH24 (1): PAF18_06360 [WBU58042.1]
GH25 (1): PAF18_10380 [WBU55906.1]
GH39 (2): PAF18_07125 [WBU58187.1]; PAF18_07130 [WBU58188.1]
GH103 (1): PAF18_01540 [WBU57155.1]
GH108 (1): PAF18_03450 [WBU57509.1]
GH116 (1): PAF18_05390 [WBU57859.1]
GH186 (1): PAF18_09650 [WBU55774.1]
GH188 (1): PAF18_05350 [WBU57851.1]
GHnc (3): PAF18_14215 [WBU56607.1]; PAF18_03625 [WBU57542.1]; PAF18_10520 [WBU55933.1]
GT2 (17): PAF18_05340 [WBU57849.1]; PAF18_16090 [WBU58479.1]; PAF18_07100 [WBU58182.1]; PAF18_16065 [WBU58474.1]; PAF18_07110 [WBU58184.1]; PAF18_00395 [WBU56941.1]; PAF18_05335 [WBU57848.1]; PAF18_14905 [WBU56740.1]; PAF18_16350 [WBU58518.1]; PAF18_16060 [WBU58473.1]; PAF18_07115 [WBU58185.1]; PAF18_13345 [WBU56445.1]; PAF18_08205 [WBU55513.1]; PAF18_10300 [WBU55890.1]; PAF18_08200 [WBU55512.1]; PAF18_11570 [WBU56126.1]; PAF18_09655 (MdoH) [WBU55775.1]
GT4 (11): PAF18_16340 [WBU58516.1]; PAF18_16070 [WBU58475.1]; PAF18_16355 [WBU58519.1]; PAF18_04755 [WBU57750.1]; PAF18_07120 [WBU58186.1]; PAF18_14890 [WBU56737.1]; PAF18_00210 [WBU56906.1]; PAF18_13855 [WBU56541.1]; PAF18_13605 [WBU56495.1]; PAF18_13660 [WBU56505.1]; PAF18_13595 [WBU56493.1]
GT8 (3): PAF18_08895 [WBU55644.1]; PAF18_08410 [WBU55553.1]; PAF18_11085 [WBU56036.1]
GT14 (1): PAF18_06770 [WBU58119.1]
GT19 (1): PAF18_05455 (LpxB) [WBU57872.1]
GT28 (1): PAF18_08925 (MurG) [WBU55650.1]
GT30 (2): PAF18_07330 [WBU58225.1]; PAF18_13415 [WBU56459.1]
GT32 (1): PAF18_13285 [WBU56434.1]
GT51 (3): PAF18_05075 [WBU57803.1]; PAF18_10780 [WBU55983.1]; PAF18_12695 (MtgA) [WBU56327.1]
GT107+GT107 (1): PAF18_04975 [WBU58344.1]
GT119 (2): PAF18_08930 (FtsW) [WBU55651.1]; PAF18_08330 (RodA) [WBU55538.1]
GTnc (3): PAF18_00205 [WBU56905.1]; PAF18_13305 [WBU56438.1]; PAF18_13295 [WBU56436.1]
PL1 (1): PAF18_13625 [WBU56498.1]
CE4 (1): PAF18_14580 (PuuE) [WBU56676.1]
CE9 (1): PAF18_14355 (NagA) [WBU56633.1]
CE11 (1): PAF18_08865 (LpxC) [WBU55638.1]
CBM50 (2): PAF18_07305 [WBU58221.1]; PAF18_13270 (LysM) [WBU56431.1]